# Glycine, serine and threonine metabolism - Serratia ureilytica
KEGG pathway suri00260
Organism: Serratia ureilytica (Prokaryotes > Bacteria > Enterobacteria > Serratia)
Derived from the reference map by orthology, which does not show that the pathway is active here.
Class: Metabolism > Amino acid metabolism

Serine is derived from 3-phospho-D-glycerate, an intermediate of glycolysis, and glycine is derived from serine. Threonine is an essential amino acid, which animals cannot synthesize. In bacteria and plants, threonine is derived from aspartate.

## Threonine biosynthesis, aspartate => homoserine => threonine (module M00018, complete in this genome)
1. L-Aspartate => 4-Phospho-L-aspartate. ATP + L-Aspartate <=> ADP + 4-Phospho-L-aspartate (R00480, EC 2.7.2.4). Catalysed by aspartate kinase: lysC (J0X03_01885); bifunctional aspartokinase / homoserine dehydrogenase 1: thrA (J0X03_20750); bifunctional aspartokinase / homoserine dehydrogenase 2: J0X03_00440.
2. 4-Phospho-L-aspartate => L-Aspartate 4-semialdehyde. L-Aspartate 4-semialdehyde + Orthophosphate + NADP+ <=> 4-Phospho-L-aspartate + NADPH + H+ (R02291, EC 1.2.1.11). Catalysed by aspartate-semialdehyde dehydrogenase: asd (J0X03_01030).
3. L-Aspartate 4-semialdehyde <=> L-Homoserine. L-Homoserine + NAD+ <=> L-Aspartate 4-semialdehyde + NADH + H+ (R01773, EC 1.1.1.3). Catalysed by bifunctional aspartokinase / homoserine dehydrogenase 1: thrA; bifunctional aspartokinase / homoserine dehydrogenase 2: J0X03_00440. Alternatively: L-Homoserine + NADP+ <=> L-Aspartate 4-semialdehyde + NADPH + H+ (R01775, EC 1.1.1.3). Catalysed by bifunctional aspartokinase / homoserine dehydrogenase 1: thrA; bifunctional aspartokinase / homoserine dehydrogenase 2: J0X03_00440.
4. L-Homoserine => O-Phospho-L-homoserine. ATP + L-Homoserine <=> ADP + O-Phospho-L-homoserine (R01771, EC 2.7.1.39). Catalysed by homoserine kinase: thrB (J0X03_20745); homoserine kinase type II: J0X03_23725.
5. O-Phospho-L-homoserine => L-Threonine. O-Phospho-L-homoserine + H2O <=> L-Threonine + Orthophosphate (R01466, EC 4.2.3.1). Catalysed by threonine synthase: thrC (J0X03_20740).

## Serine biosynthesis, glycerate-3P => serine (module M00020, complete in this genome)
1. 3-Phospho-D-glycerate <=> 3-Phosphonooxypyruvate. 3-Phospho-D-glycerate + NAD+ <=> 3-Phosphonooxypyruvate + NADH + H+ (R01513, EC 1.1.1.95). Catalysed by D-3-phosphoglycerate dehydrogenase / 2-oxoglutarate reductase: serA (J0X03_03725).
2. 3-Phosphonooxypyruvate <=> O-Phospho-L-serine. O-Phospho-L-serine + 2-Oxoglutarate <=> 3-Phosphonooxypyruvate + L-Glutamate (R04173, EC 2.6.1.52). Catalysed by phosphoserine aminotransferase: serC (J0X03_15255).
3. O-Phospho-L-serine => L-Serine. O-Phospho-L-serine + H2O <=> L-Serine + Orthophosphate (R00582, EC 3.1.3.3). Catalysed by phosphoserine phosphatase: serB (J0X03_20850).

## Betaine biosynthesis, choline => betaine (module M00555, complete in this genome)
1. Choline => Betaine aldehyde. Choline + Acceptor <=> Betaine aldehyde + Reduced acceptor (R01025, EC 1.1.99.1). Catalysed by choline dehydrogenase: betA (J0X03_16240).
2. Betaine aldehyde => Betaine. Betaine aldehyde + NAD+ + H2O <=> Betaine + NADH + 2 H+ (R02565, EC 1.2.1.8). Catalysed by betaine-aldehyde dehydrogenase: betB (J0X03_16245). Alternatively: Betaine aldehyde + NADP+ + H2O <=> Betaine + NADPH + 2 H+ (R02566, EC 1.2.1.8). Catalysed by betaine-aldehyde dehydrogenase: betB.

## Glycine cleavage system (module M00621, complete in this genome)
1. Glycine + Lipoylprotein <=> [Protein]-S8-aminomethyldihydrolipoyllysine + CO2 (R03425, EC 1.4.4.2). Catalysed by glycine cleavage system P protein (glycine dehydrogenase): gcvP (J0X03_03775).
2. [Protein]-S8-aminomethyldihydrolipoyllysine + Tetrahydrofolate <=> Dihydrolipoylprotein + 5,10-Methylenetetrahydrofolate + Ammonia (R04125, EC 2.1.2.10). Catalysed by glycine cleavage system T protein (aminomethyltransferase): gcvT (J0X03_03765).
3. Dihydrolipoylprotein => Lipoylprotein. Dihydrolipoylprotein + NAD+ <=> Lipoylprotein + NADH + H+ (R03815, EC 1.8.1.4). Catalysed by dihydrolipoyl dehydrogenase: J0X03_00485, lpdA (J0X03_03335).
4. From the substrate of step 2: Glycine + Tetrahydrofolate => Ammonia + 5,10-Methylenetetrahydrofolate. Glycine + Tetrahydrofolate + NAD+ <=> 5,10-Methylenetetrahydrofolate + Ammonia + CO2 + NADH + H+ (R01221, EC 1.4.1.27). Catalysed by glycine cleavage system P protein (glycine dehydrogenase): gcvP; dihydrolipoyl dehydrogenase: J0X03_00485, lpdA; glycine cleavage system T protein (aminomethyltransferase): gcvT; glycine cleavage system H protein: gcvH (J0X03_03770).

## Cysteine biosynthesis, homocysteine + serine => cysteine (module M00338, complete in this genome)
1. L-Serine + L-Homocysteine => L-Cystathionine. L-Serine + L-Homocysteine <=> L-Cystathionine + H2O (R01290, EC 4.2.1.22). Catalysed by cystathionine beta-synthase: J0X03_15665.
2. L-Cystathionine <=> L-Cysteine. L-Cystathionine + H2O <=> L-Cysteine + Ammonia + 2-Oxobutanoate (R01001, EC 4.4.1.1). Catalysed by cystathionine gamma-lyase: J0X03_15670.

## Further reactions
L-Aspartate 4-semialdehyde => L-2,4-Diaminobutanoate. L-Glutamate + L-Aspartate 4-semialdehyde <=> 2-Oxoglutarate + L-2,4-Diaminobutanoate (R06977, EC 2.6.1.76). Catalysed by diaminobutyrate-2-oxoglutarate transaminase: J0X03_11890.
Glycine <=> L-Serine. 5,10-Methylenetetrahydrofolate + Glycine + H2O <=> Tetrahydrofolate + L-Serine (R00945, EC 2.1.2.1). Catalysed by glycine hydroxymethyltransferase: J0X03_05210.
L-Serine => Pyruvate. L-Serine <=> Pyruvate + Ammonia (R00220, EC 4.3.1.17, 4.3.1.19). Catalysed by L-serine dehydratase: sdaA (J0X03_09820), J0X03_15595; threonine dehydratase: ilvA (J0X03_00610), J0X03_23780.
L-2,4-Diaminobutanoate => 1,3-Diaminopropane. L-2,4-Diaminobutanoate <=> 1,3-Diaminopropane + CO2 (R07650, EC 4.1.1.86). Catalysed by L-2,4-diaminobutyrate decarboxylase: J0X03_11895.
L-Threonine <=> Glycine. L-Threonine <=> Glycine + Acetaldehyde (R00751, EC 4.1.2.48). Catalysed by threonine aldolase: ltaE (J0X03_15405).
Glycine <=> L-2-Amino-3-oxobutanoic acid. Acetyl-CoA + Glycine <=> CoA + L-2-Amino-3-oxobutanoic acid (R00371, EC 2.3.1.29). Catalysed by glycine C-acetyltransferase: kbl (J0X03_00245).
Glycine => 5-Aminolevulinate. Succinyl-CoA + Glycine <=> 5-Aminolevulinate + CoA + CO2 (R00830, EC 2.3.1.37). Catalysed by 5-aminolevulinate synthase: hemA (J0X03_14820).
Glycine <=> L-Allothreonine. L-Allothreonine <=> Glycine + Acetaldehyde (R06171, EC 4.1.2.48). Catalysed by threonine aldolase: ltaE.
L-Allothreonine => L-2-Amino-3-oxobutanoic acid. L-Allothreonine + NADP+ <=> L-2-Amino-3-oxobutanoic acid + NADPH + H+ (R10851, EC 1.1.1.381). Catalysed by 3-hydroxy acid dehydrogenase / malonic semialdehyde reductase: ydfG (J0X03_12440).
L-Threonine => 2-Oxobutanoate. L-Threonine <=> 2-Oxobutanoate + Ammonia (R00996, EC 4.3.1.19). Catalysed by threonine dehydratase: ilvA, J0X03_23780.
L-Threonine => L-2-Amino-3-oxobutanoic acid. L-Threonine + NAD+ <=> L-2-Amino-3-oxobutanoic acid + NADH + H+ (R01465, EC 1.1.1.103). Catalysed by threonine 3-dehydrogenase: tdh (J0X03_00250).
L-Serine <=> D-Serine (R00589, EC 5.1.1.10). Catalysed by amino-acid racemase: J0X03_06390.
D-Serine <=> Pyruvate. D-Serine <=> Pyruvate + Ammonia (R00221, EC 4.3.1.18). Catalysed by D-serine dehydratase: J0X03_11435.
L-Serine => L-Cysteine. L-Serine + Hydrogen sulfide <=> L-Cysteine + H2O (R00891, EC 4.2.1.22). Catalysed by cystathionine beta-synthase: J0X03_15665.
L-Serine => Phosphatidylserine. CDP-diacylglycerol + L-Serine <=> CMP + Phosphatidylserine (R01800, EC 2.7.8.8). Catalysed by CDP-diacylglycerol---serine O-phosphatidyltransferase: pssA (J0X03_04665).
L-Serine => L-Tryptophan. L-Serine + Indoleglycerol phosphate <=> L-Tryptophan + D-Glyceraldehyde 3-phosphate + H2O (R02722, EC 4.2.1.20). Catalysed by tryptophan synthase alpha chain: trpA (J0X03_10545); tryptophan synthase beta chain: trpB (J0X03_10550).
D-Glycerate <=> Hydroxypyruvate. D-Glycerate + NAD+ <=> Hydroxypyruvate + NADH + H+ (R01388, EC 1.1.1.81). Catalysed by glyoxylate/hydroxypyruvate/2-ketogluconate reductase: ghrB (J0X03_23710); glyoxylate/hydroxypyruvate reductase: ghrA (J0X03_14235).
D-Glycerate <=> Hydroxypyruvate. D-Glycerate + NADP+ <=> Hydroxypyruvate + NADPH + H+ (R01392, EC 1.1.1.79, 1.1.1.81). Catalysed by glyoxylate/hydroxypyruvate/2-ketogluconate reductase: ghrB; glyoxylate/hydroxypyruvate reductase: ghrA.
D-Glycerate => 2-Phospho-D-glycerate. D-Glycerate + ATP <=> 2-Phospho-D-glycerate + ADP (R08572, EC 2.7.1.165). Catalysed by glycerate 2-kinase: J0X03_18285, J0X03_18425.
2-Phospho-D-glycerate <=> 3-Phospho-D-glycerate (R01518, EC 5.4.2.11, 5.4.2.12). Catalysed by 2,3-bisphosphoglycerate-dependent phosphoglycerate mutase: gpmA (J0X03_17515); 2,3-bisphosphoglycerate-independent phosphoglycerate mutase: gpmM (J0X03_00265); 2,3-bisphosphoglycerate-dependent phosphoglycerate mutase: gpmB (J0X03_20780), J0X03_23595.

## Modules complete in this genome
Serine biosynthesis, glycerate-3P => serine (M00020)
Cysteine biosynthesis, homocysteine + serine => cysteine (M00338)
Threonine biosynthesis, aspartate => homoserine => threonine (M00018)
Betaine biosynthesis, choline => betaine (M00555)
Glycine cleavage system (M00621)
